Protein biosynthesis > translation initiation > eIF5B Met-tRNA positioning factor
Arabidopsis thaliana, MapMan bin assignment (Mercator4 X4, Ensembl Plants 39)

Identifier: 17.3.3
Parent bin: Protein biosynthesis > translation initiation

Genes assigned to this bin (4):
AT1G76720 AT1G21160 AT1G76810 AT2G27700
